Organism: Corchorus capsularis

Inferred computationally, by protein orthology, from the curated rice pathway; names of forms and residue numbers follow that pathway's proteins.

Steps (the source gives no order):

Step 1: dihydrokaempferol + NADPH + H+ + O2 -> dihydroquercetin + NADP+ + H2O
Reaction: dihydrokaempferol + NADPH + H+ + O2 → dihydroquercetin + NADP+ + H2O
Compartment: cytosol
Enzyme or catalyst: CCACVL1_28838, flavonoid 3'-monooxygenase activity (EC 1.14.14.82)
Where:
  dihydroquercetin = (+)-taxifolin

Step 2: eriodictyol+O2+alpha-ketoglutarate->dihydroquercetin+CO2+succinate
Reaction: eriodictyol + O2 + 2OG → dihydroquercetin + CO2 + SUCCA
Compartment: cytosol
Enzyme or catalyst: CCACVL1_26031, flavanone 3-dioxygenase activity (EC 1.14.11.9)
Where:
  2OG = 2-oxoglutarate(2-)
  SUCCA = succinate(2-)

Genes (2): CCACVL1_26031, CCACVL1_28838

Name of the pathway: Leucopelargonidin and leucocyanidin biosynthesis
Plant Reactome R-CCP-1119415

Parent pathway: Secondary metabolism